Protoheme biosynthesis in Paracoccus hibiscisoli

Class: Porphyrin-containing compound metabolism. Proteins placed by automatic annotation (unreviewed entries).

Sub-pathway: protoheme from protoporphyrin-IX
Step 1 of 1: protoporphyrin ferrochelatase (EC 4.98.1.1); coproporphyrin ferrochelatase (EC 4.99.1.9). Genes: hemH (FA740_03275, A0A4U0QWU8)
  heme b + 2 H(+) = protoporphyrin IX + Fe(2+) [RHEA:22584]
  Fe-coproporphyrin III + 2 H(+) = coproporphyrin III + Fe(2+) [RHEA:49572]
